Phosphatidylinositol signaling system - Sorghum bicolor (sorghum)
KEGG pathway sbi04070
Organism: Sorghum bicolor (sorghum) (Eukaryotes > Plants > Monocots > Grass family)
The steps and any description are KEGG's general ones. This genome's genes are matched to them by orthology.
Class: Environmental Information Processing > Signal transduction

Reactions
* 1D-myo-Inositol 3-phosphate => myo-Inositol. 1D-myo-Inositol 3-phosphate + H2O <=> myo-Inositol + Orthophosphate (R01187, EC 3.1.3.25). Catalysed by inositol-phosphate phosphatase / L-galactose 1-phosphate phosphatase: 8063002; inositol-phosphate phosphatase / L-galactose 1-phosphate phosphatase / histidinol-phosphatase: 8085818.
* myo-Inositol + CDP-diacylglycerol => 1-Phosphatidyl-D-myo-inositol. CDP-diacylglycerol + myo-Inositol <=> CMP + 1-Phosphatidyl-D-myo-inositol (R01802, EC 2.7.8.11). Catalysed by CDP-diacylglycerol--inositol 3-phosphatidyltransferase: 8073503, 8083188.
* 1-Phosphatidyl-D-myo-inositol => 1,2-Diacyl-sn-glycerol + Inositol 1-phosphate. 1-Phosphatidyl-D-myo-inositol + H2O <=> Inositol 1-phosphate + 1,2-Diacyl-sn-glycerol (R03332, EC 3.1.4.11). Catalysed by phosphatidylinositol phospholipase C, delta: 110435591, 8071261, 8072899, 8081437, 8083037, 8084994.
* Inositol 1-phosphate => myo-Inositol. Inositol 1-phosphate + H2O <=> myo-Inositol + Orthophosphate (R01185, EC 3.1.3.25). Catalysed by inositol-phosphate phosphatase / L-galactose 1-phosphate phosphatase: 8063002; inositol-phosphate phosphatase / L-galactose 1-phosphate phosphatase / histidinol-phosphatase: 8085818.
* 1,2-Diacyl-sn-glycerol => Phosphatidate. ATP + 1,2-Diacyl-sn-glycerol <=> ADP + Phosphatidate (R02240, EC 2.7.1.107). Catalysed by diacylglycerol kinase (ATP): 110429786, 8054716, 8066282, 8067933, 8069683, 8074256, 8074765, 8082713.
* Phosphatidate => CDP-diacylglycerol. CTP + Phosphatidate <=> Diphosphate + CDP-diacylglycerol (R01799, EC 2.7.7.41). Catalysed by phosphatidate cytidylyltransferase: 110433280, 8055075, 8065475, 8079222.
* 1-Phosphatidyl-D-myo-inositol => 1-Phosphatidyl-1D-myo-inositol 4-phosphate. ATP + 1-Phosphatidyl-D-myo-inositol <=> ADP + 1-Phosphatidyl-1D-myo-inositol 4-phosphate (R03361, EC 2.7.1.67). Catalysed by phosphatidylinositol 4-kinase A: 8062911; phosphatidylinositol 4-kinase B: 8064376.
* 1-Phosphatidyl-1D-myo-inositol 4-phosphate => 1-Phosphatidyl-D-myo-inositol 4,5-bisphosphate. ATP + 1-Phosphatidyl-1D-myo-inositol 4-phosphate <=> ADP + 1-Phosphatidyl-D-myo-inositol 4,5-bisphosphate (R03469, EC 2.7.1.68). Catalysed by 1-phosphatidylinositol-4-phosphate 5-kinase: 110437579, 8062941, 8063406, 8069250, 8071406, 8073136, 8078816, 8080810, 8085645.
* 1-Phosphatidyl-D-myo-inositol 4,5-bisphosphate => D-myo-Inositol 1,4,5-trisphosphate + 1,2-Diacyl-sn-glycerol. 1-Phosphatidyl-D-myo-inositol 4,5-bisphosphate + H2O <=> D-myo-Inositol 1,4,5-trisphosphate + 1,2-Diacyl-sn-glycerol (R03435, EC 3.1.4.11). Catalysed by phosphatidylinositol phospholipase C, delta: 110435591, 8071261, 8072899, 8081437, 8083037, 8084994.
* 1D-myo-Inositol 1,4-bisphosphate => myo-Inositol 4-phosphate. 1D-myo-Inositol 1,3,4-trisphosphate + H2O <=> D-myo-Inositol 3,4-bisphosphate + Orthophosphate (R03427, EC 3.1.3.57). Catalysed by 3'(2'), 5'-bisphosphate nucleotidase / inositol polyphosphate 1-phosphatase: 8054114, 8082771.
* myo-Inositol 4-phosphate => myo-Inositol. myo-Inositol 4-phosphate + H2O <=> myo-Inositol + Orthophosphate (R01186, EC 3.1.3.25). Catalysed by inositol-phosphate phosphatase / L-galactose 1-phosphate phosphatase: 8063002; inositol-phosphate phosphatase / L-galactose 1-phosphate phosphatase / histidinol-phosphatase: 8085818.
* 1D-myo-Inositol 1,3,4-trisphosphate => D-myo-Inositol 3,4-bisphosphate. 1D-myo-Inositol 1,4-bisphosphate + H2O <=> myo-Inositol 4-phosphate + Orthophosphate (R03393, EC 3.1.3.57). Catalysed by 3'(2'), 5'-bisphosphate nucleotidase / inositol polyphosphate 1-phosphatase: 8054114, 8082771.
* 1D-myo-Inositol 1,3,4-trisphosphate => 1D-myo-Inositol 1,3,4,6-tetrakisphosphate. ATP + 1D-myo-Inositol 1,3,4-trisphosphate <=> ADP + 1D-myo-Inositol 1,3,4,6-tetrakisphosphate (R03429, EC 2.7.1.159). Catalysed by inositol-1,3,4-trisphosphate 5/6-kinase / inositol-tetrakisphosphate 1-kinase: 8055098, 8055136, 8056852, 8059973, 8084482.
* 1D-myo-Inositol 1,3,4,6-tetrakisphosphate => 1D-myo-Inositol 1,3,4,5,6-pentakisphosphate. ATP + 1D-myo-Inositol 1,3,4,6-tetrakisphosphate <=> ADP + 1D-myo-Inositol 1,3,4,5,6-pentakisphosphate (R03478, EC 2.7.1.140). Catalysed by inositol-polyphosphate multikinase: 8059604.
* 1D-myo-Inositol 1,3,4,5,6-pentakisphosphate => Phytic acid. Phytic acid + ADP <=> 1D-myo-Inositol 1,3,4,5,6-pentakisphosphate + ATP (R05202, EC 2.7.1.158). Catalysed by inositol-pentakisphosphate 2-kinase: 110436526.
* Phytic acid => 1-Diphosinositol pentakisphosphate. ATP + Phytic acid <=> ADP + 1-Diphosinositol pentakisphosphate (R05799, EC 2.7.4.24). Catalysed by inositol-hexakisphosphate/diphosphoinositol-pentakisphosphate 1-kinase: 8054149, 8054701.
* 5-PP-InsP5 => 1D-myo-Inositol 1,5-bis(diphosphate) 2,3,4,6-tetrakisphosphate. ATP + 5-PP-InsP5 <=> ADP + 1D-myo-Inositol 1,5-bis(diphosphate) 2,3,4,6-tetrakisphosphate (R08964, EC 2.7.4.24). Catalysed by inositol-hexakisphosphate/diphosphoinositol-pentakisphosphate 1-kinase: 8054149, 8054701.
* 1D-myo-Inositol 1,3,4,5-tetrakisphosphate => 1D-myo-Inositol 1,3,4,5,6-pentakisphosphate. ATP + 1D-myo-Inositol 1,3,4,5-tetrakisphosphate <=> ADP + 1D-myo-Inositol 1,3,4,5,6-pentakisphosphate (R10953, EC 2.7.1.151). Catalysed by inositol-polyphosphate multikinase: 8059604.
* D-myo-Inositol 1,4,5-trisphosphate => 1D-myo-Inositol 1,4,5,6-tetrakisphosphate. ATP + D-myo-Inositol 1,4,5-trisphosphate <=> ADP + 1D-myo-Inositol 1,4,5,6-tetrakisphosphate (R05800, EC 2.7.1.151). Catalysed by inositol-polyphosphate multikinase: 8059604.
* 1D-myo-Inositol 1,4,5,6-tetrakisphosphate => 1D-myo-Inositol 1,3,4,5,6-pentakisphosphate. ATP + 1D-myo-Inositol 1,4,5,6-tetrakisphosphate <=> ADP + 1D-myo-Inositol 1,3,4,5,6-pentakisphosphate (R05801, EC 2.7.1.151). Catalysed by inositol-polyphosphate multikinase: 8059604.
* 1-Phosphatidyl-1D-myo-inositol 3-phosphate => 1-Phosphatidyl-D-myo-inositol. 1-Phosphatidyl-1D-myo-inositol 3-phosphate + H2O <=> 1-Phosphatidyl-D-myo-inositol + Orthophosphate (R03363, EC 3.1.3.67). Catalysed by phosphatidylinositol-3,4,5-trisphosphate 3-phosphatase and dual-specificity protein phosphatase PTEN: 8054522.
* 1-Phosphatidyl-D-myo-inositol => 1-Phosphatidyl-1D-myo-inositol 3-phosphate. ATP + 1-Phosphatidyl-D-myo-inositol <=> ADP + 1-Phosphatidyl-1D-myo-inositol 3-phosphate (R03362, EC 2.7.1.137). Catalysed by phosphatidylinositol 3-kinase: 110436820.
* 1-Phosphatidyl-1D-myo-inositol 3-phosphate => 1-Phosphatidyl-1D-myo-inositol 3,5-bisphosphate. ATP + 1-Phosphatidyl-1D-myo-inositol 3-phosphate <=> ADP + 1-Phosphatidyl-1D-myo-inositol 3,5-bisphosphate (R05802, EC 2.7.1.150). Catalysed by 1-phosphatidylinositol-3-phosphate 5-kinase: 8056240, 8061002, 8061524, 8064334, 8075643, 8076523, 8077081, 8080633.
* 1-Phosphatidyl-1D-myo-inositol 3,5-bisphosphate => 1-Phosphatidyl-1D-myo-inositol 5-phosphate. 1-Phosphatidyl-1D-myo-inositol 3,5-bisphosphate + H2O <=> 1-Phosphatidyl-1D-myo-inositol 5-phosphate + Orthophosphate (R10928, EC 3.1.3.95). Catalysed by myotubularin-related protein 1/2: 8057826.
* Phosphatidylinositol-3,4,5-trisphosphate => 1-Phosphatidyl-D-myo-inositol 4,5-bisphosphate. Phosphatidylinositol-3,4,5-trisphosphate + H2O <=> 1-Phosphatidyl-D-myo-inositol 4,5-bisphosphate + Orthophosphate (R04513, EC 3.1.3.67). Catalysed by phosphatidylinositol-3,4,5-trisphosphate 3-phosphatase and dual-specificity protein phosphatase PTEN: 8054522.
* 1-Phosphatidyl-1D-myo-inositol 4-phosphate => 1,2-Diacyl-sn-glycerol + 1D-myo-Inositol 1,4-bisphosphate. 1-Phosphatidyl-1D-myo-inositol 4-phosphate + H2O <=> 1D-myo-Inositol 1,4-bisphosphate + 1,2-Diacyl-sn-glycerol (R10952, EC 3.1.4.11). Catalysed by phosphatidylinositol phospholipase C, delta: 110435591, 8071261, 8072899, 8081437, 8083037, 8084994.
* 1-Phosphatidyl-1D-myo-inositol 4-phosphate => 1-Phosphatidyl-D-myo-inositol. 1-Phosphatidyl-1D-myo-inositol 4-phosphate + H2O <=> 1-Phosphatidyl-D-myo-inositol + Orthophosphate (R11680, EC 3.1.3.-). Catalysed by phosphatidylinositol 4-phosphatase: 8064265, 8081436.
* 1-Phosphatidyl-D-myo-inositol => 1-Phosphatidyl-1D-myo-inositol 5-phosphate. ATP + 1-Phosphatidyl-D-myo-inositol <=> ADP + 1-Phosphatidyl-1D-myo-inositol 5-phosphate (R10951, EC 2.7.1.150). Catalysed by 1-phosphatidylinositol-3-phosphate 5-kinase: 8056240, 8061002, 8061524, 8064334, 8075643, 8076523, 8077081, 8080633.

Other genes on the map
* 8055272: calmodulin [K02183]
* 8063368: calmodulin-2/4 isoform X1 [K02183]
* 8064168: probable calcium-binding protein CML9 [K02183]
* 8064169: calmodulin [K02183]
* 8065114: probable calcium-binding protein CML29 [K02183]
* 8066681: probable calcium-binding protein CML45 [K02183]
* 8081068: calmodulin [K02183]
* 8083070: neo-calmodulin [K02183]
* 8083705: calmodulin [K02183]
* 8085958: calmodulin-like protein 4 [K02183]
* 8155375: calmodulin [K02183]
